L-valine degradation in Rhizorhabdus histidinilytica

Class: Amino-acid degradation. Proteins placed by automatic annotation (unreviewed entries).

Member: 3-hydroxyisobutyrate dehydrogenase (EC 1.1.1.31). Genes: SAMN06295920_108236 (A0A1T5F7P6)
  3-hydroxy-2-methylpropanoate + NAD(+) = 2-methyl-3-oxopropanoate + NADH + H(+) [RHEA:17681]
